Phenylalanine, tyrosine and tryptophan biosynthesis - Pseudoglutamicibacter albus
KEGG pathway palu00400
Organism: Pseudoglutamicibacter albus (Prokaryotes > Bacteria > Actinomycetota > Pseudoglutamicibacter)
Genes are placed on KEGG's reference pathway by orthology. The organism may not use every step.
Only part of this genome's gene assignments is listed here.
Class: Metabolism > Amino acid metabolism

Tryptophan biosynthesis, chorismate => tryptophan (module M00023, partly present)
1. Chorismate => Anthranilate. Chorismate + Ammonia <=> Anthranilate + Pyruvate + H2O (R00985, EC 4.1.3.27). Catalysed by anthranilate synthase component I: trpE (CJ193_001575). Alternatively: Chorismate + L-Glutamine <=> Anthranilate + Pyruvate + L-Glutamate (R00986, EC 4.1.3.27). Catalysed by anthranilate synthase component I: trpE.
2. Anthranilate <=> N-(5-Phospho-D-ribosyl)anthranilate. N-(5-Phospho-D-ribosyl)anthranilate + Diphosphate <=> Anthranilate + 5-Phospho-alpha-D-ribose 1-diphosphate (R01073, EC 2.4.2.18). Catalysed by anthranilate phosphoribosyltransferase: trpD (CJ193_000975).
3. N-(5-Phospho-D-ribosyl)anthranilate <=> 1-(2-Carboxyphenylamino)-1-deoxy-D-ribulose 5-phosphate (R03509, EC 5.3.1.24). Catalysed by phosphoribosyl isomerase A: priA (CJ193_002190).
4. 1-(2-Carboxyphenylamino)-1-deoxy-D-ribulose 5-phosphate <=> Indoleglycerol phosphate. 1-(2-Carboxyphenylamino)-1-deoxy-D-ribulose 5-phosphate <=> Indoleglycerol phosphate + CO2 + H2O (R03508, EC 4.1.1.48). Catalysed by indole-3-glycerol phosphate synthase: trpC (CJ193_001560).
5. Indoleglycerol phosphate <=> L-Tryptophan. L-Serine + Indoleglycerol phosphate <=> L-Tryptophan + D-Glyceraldehyde 3-phosphate + H2O (R02722, EC 4.2.1.20). Catalysed by tryptophan synthase alpha chain: trpA (CJ193_001550); tryptophan synthase beta chain: trpB (CJ193_001555).

Shikimate pathway, phosphoenolpyruvate + erythrose-4P => chorismate (module M00022, partly present)
1. Phosphoenolpyruvate + D-Erythrose 4-phosphate => 2-Dehydro-3-deoxy-D-arabino-heptonate 7-phosphate. Phosphoenolpyruvate + D-Erythrose 4-phosphate + H2O <=> 2-Dehydro-3-deoxy-D-arabino-heptonate 7-phosphate + Orthophosphate (R01826, EC 2.5.1.54). Catalysed by 3-deoxy-7-phosphoheptulonate synthase: CJ193_001795.
2. 2-Dehydro-3-deoxy-D-arabino-heptonate 7-phosphate => 3-Dehydroquinate. 2-Dehydro-3-deoxy-D-arabino-heptonate 7-phosphate <=> 3-Dehydroquinate + Orthophosphate (R03083, EC 4.2.3.4). Catalysed by 3-dehydroquinate synthase: aroB (CJ193_000690).
3. 3-Dehydroquinate <=> 3-Dehydroshikimate. 3-Dehydroquinate <=> 3-Dehydroshikimate + H2O (R03084, EC 4.2.1.10). Catalysed by 3-dehydroquinate dehydratase II: aroQ (CJ193_006030).
4. 3-Dehydroshikimate <=> Shikimate. Reaction R02413.
5. Shikimate => Shikimate 3-phosphate. Reaction R02412.
6. Shikimate 3-phosphate <=> 5-O-(1-Carboxyvinyl)-3-phosphoshikimate. Phosphoenolpyruvate + Shikimate 3-phosphate <=> Orthophosphate + 5-O-(1-Carboxyvinyl)-3-phosphoshikimate (R03460, EC 2.5.1.19). Catalysed by 3-phosphoshikimate 1-carboxyvinyltransferase: aroA (CJ193_009015).
7. 5-O-(1-Carboxyvinyl)-3-phosphoshikimate => Chorismate. 5-O-(1-Carboxyvinyl)-3-phosphoshikimate <=> Chorismate + Orthophosphate (R01714, EC 4.2.3.5). Catalysed by chorismate synthase: aroC (CJ193_000680).

Further reactions
* Prephenate => Phenylpyruvate. Prephenate <=> Phenylpyruvate + H2O + CO2 (R01373, EC 4.2.1.51). Catalysed by prephenate dehydratase: pheA (CJ193_004955).
* L-Arogenate => L-Phenylalanine. L-Arogenate <=> L-Phenylalanine + H2O + CO2 (R00691, EC 4.2.1.51). Catalysed by prephenate dehydratase: pheA.
* Indoleglycerol phosphate <=> Indole. Indoleglycerol phosphate <=> Indole + D-Glyceraldehyde 3-phosphate (R02340, EC 4.2.1.20). Catalysed by tryptophan synthase alpha chain: trpA; tryptophan synthase beta chain: trpB.
* Indole => L-Tryptophan. L-Serine + Indole <=> L-Tryptophan + H2O (R00674, EC 4.2.1.20). Catalysed by tryptophan synthase alpha chain: trpA; tryptophan synthase beta chain: trpB.
